Phospholipid biosynthesis in Salmonella enterica sub enterica serovar Typhimurium LT2

Genome GCF_000006945.2 (Gammaproteobacteria); 8 of 8 orthologous groups present.

- PlsB, Glycerol-3-phosphate O-acyltransferase (COG2937; EC 2.3.1.15): STM4235 (NP_463100.1, 806 aa)
  sn-glycerol 3-phosphate + an acyl-CoA = a 1-acyl-sn-glycero-3-phosphate + CoA
- PlsC, 1-acyl-sn-glycerol-3-phosphate acyltransferase (COG0204; EC 2.3.1.51): STM3010 (NP_461927.1, 719 aa), STM3173 (NP_462088.1, 245 aa), STM3998 (NP_462878.1, 302 aa)
  a 1-acyl-sn-glycero-3-phosphate + an acyl-CoA = a 1,2-diacyl-sn-glycero-3-phosphate + CoA
- CdsA, CDP-diglyceride synthetase (COG0575; EC 2.7.7.41): STM0222 (NP_459227.1, 285 aa)
  a 1,2-diacyl-sn-glycero-3-phosphate + CTP + H(+) = a CDP-1,2-diacyl-sn-glycerol + diphosphate
- Cls, Phosphatidylserine/phosphatidylglycerophosphate/cardiolipin synthase (COG1502; EC 2.7.8.8): PSLT002 (NP_490494.1, 147 aa), STM0812 (NP_459790.1, 413 aa), STM1148 (NP_460119.3, 494 aa), STM1739 (NP_460698.1, 486 aa), STM2652 (NP_461587.1, 451 aa)
  a CDP-1,2-diacyl-sn-glycerol + L-serine = a 1,2-diacyl-sn-glycero-3-phospho-L-serine + CMP + H(+)
- Psd, Phosphatidylserine decarboxylase (COG0688; EC 4.1.1.65): STM4348 (NP_463212.1, 322 aa)
  a 1,2-diacyl-sn-glycero-3-phospho-L-serine + H(+) = a 1,2-diacyl-sn-glycero-3-phosphoethanolamine + CO2
- PgsA, Phosphatidylglycerophosphate synthase (COG0558; EC 2.7.8.5): STM1945 (NP_460898.1, 182 aa)
  a CDP-1,2-diacyl-sn-glycerol + sn-glycerol 3-phosphate = a 1,2-diacyl-sn-glycero-3-phospho-(1'-sn-glycero-3'-phosphate) + CMP + H(+)
- PgpA, Phosphatidylglycerophosphatase A (COG1267; EC 3.1.3.27): STM0420 (NP_459415.1, 171 aa)
  a 1,2-diacyl-sn-glycero-3-phospho-(1'-sn-glycero-3'-phosphate) + H2O = a 1,2-diacyl-sn-glycero-3-phospho-(1'-sn-glycerol) + phosphate
- PgpB, Membrane-associated phospholipid phosphatase (COG0671; EC 3.1.3.27): STM0865 (NP_459842.1, 202 aa), STM1710 (NP_460669.1, 254 aa), STM3595 (NP_462496.1, 423 aa), STM4319 (NP_463184.1, 250 aa)
  a 1,2-diacyl-sn-glycero-3-phospho-(1'-sn-glycero-3'-phosphate) + H2O = a 1,2-diacyl-sn-glycero-3-phospho-(1'-sn-glycerol) + phosphate
